# Cytoskeleton organisation > plastid movement > actin stability factor (PMI1)

Organism: Punica granatum
Source: MapMan bin assignment (PLAZA 5.0)

Genes assigned to this bin (1):
- PGR031G0991

Identifier: 20.5.4
Parent bin: Cytoskeleton organisation > plastid movement
